Organism: Heyndrickxia camelliae. Proteins placed by automatic annotation (unreviewed entries).

Other members. Genes: CWO92_11800 (A0A2N3LJF5)

Pathway: butanoate metabolism (lipid metabolism) in Heyndrickxia camelliae.
